Proline biosynthesis in Pelagovum pacificum SM1903

Genome GCF_016134045.1 (Alphaproteobacteria); 4 of 4 orthologous groups present.

- ProB, Glutamate 5-kinase (COG0263; EC 2.7.2.11): I8N54_RS08840 (WP_140192915.1, 368 aa)
- ProA, Gamma-glutamyl phosphate reductase (COG0014; EC 1.2.1.41): I8N54_RS08850 (WP_140192913.1, 421 aa)
- ProC, Pyrroline-5-carboxylate reductase (COG0345; EC 1.5.1.2): I8N54_RS03085 (WP_140195633.1, 272 aa), I8N54_RS15825 (WP_140196206.1, 271 aa)
- OCDMu, Ornithine cyclodeaminase (COG2423; EC 4.3.1.12): I8N54_RS12895 (WP_140197248.1, 347 aa), I8N54_RS18175 (WP_140195281.1, 300 aa)
